# Pentose and glucuronate interconversions - Shewanella mangrovisoli
KEGG pathway smay00040
Organism: Shewanella mangrovisoli (Prokaryotes > Bacteria > other Gammaproteobacteria > Shewanella)
Projected from a reference pathway through KEGG orthologs, so not all of it need apply to this organism.
Class: Metabolism > Carbohydrate metabolism

## Reactions
- UDP-glucose <=> UDP-glucuronate. UDP-glucose + H2O + 2 NAD+ <=> UDP-glucuronate + 2 NADH + 2 H+ (R00286, EC 1.1.1.22). Catalysed by UDPglucose 6-dehydrogenase: K0H60_20440.
- D-Glucose 1-phosphate => UDP-glucose. UTP + D-Glucose 1-phosphate <=> Diphosphate + UDP-glucose (R00289, EC 2.7.7.9). Catalysed by UTP--glucose-1-phosphate uridylyltransferase: galU (K0H60_14015).
- D-Xylose => D-Xylonolactone. D-Xylose + NAD+ <=> D-Xylonolactone + NADH + H+ (R01429, EC 1.1.1.175). Catalysed by D-xylose 1-dehydrogenase: K0H60_10455.
- D-Ribulose 5-phosphate <=> D-Xylulose 5-phosphate (R01529, EC 5.1.3.1). Catalysed by ribulose-phosphate 3-epimerase: rpe (K0H60_19410).
- D-Ribulose <=> D-Ribulose 5-phosphate. ATP + D-Ribulose <=> ADP + D-Ribulose 5-phosphate (R01526, EC 2.7.1.16). Catalysed by L-ribulokinase: K0H60_10420.
- L-Arabinose <=> L-Ribulose (R01761, EC 5.3.1.4). Catalysed by L-arabinose isomerase: araA (K0H60_10430).
- L-Ribulose <=> L-Ribulose 5-phosphate. ATP + L-Ribulose <=> ADP + L-Ribulose 5-phosphate (R02439, EC 2.7.1.16). Catalysed by L-ribulokinase: K0H60_10420.
- L-Ribulose 5-phosphate <=> D-Xylulose 5-phosphate (R05850, EC 5.1.3.4). Catalysed by L-ribulose-5-phosphate 4-epimerase: K0H60_10425.
